EMBL GEMs Mycobacterium simiae MO323: genome-scale metabolic model of Mycobacterium simiae MO323
Built automatically with CarveMe from the RefSeq genome (Machado et al. 2018, PMID 30192979).

The model has 1461 reactions, 1049 metabolites and 894 genes. Metabolites by compartment: cytosol 821, extracellular space 120, periplasm 108.
The model file names no subsystems; reactions are grouped by the subsystem or pathway that their identifiers have in BiGG, VMH, KEGG or MetaCyc, so a group may be only a fragment of its pathway.

Subsystems (reactions, genes):
- Cofactor and Prosthetic Group Biosynthesis: 120, 113
- Exchange and demand reactions: 120, 0
- Glycerophospholipid metabolism: 96, 23
- Cell Envelope Biosynthesis: 95, 52
- Transport, Inner Membrane: 90, 32
- Nucleotide Salvage Pathway: 88, 62
- Alternate Carbon Metabolism: 87, 90
- Transport: 72, 55
- Membrane Lipid Metabolism: 50, 37
- Transport, extracellular: 34, 18
- Inorganic Ion Transport and Metabolism: 34, 21
- Arginine and proline metabolism: 30, 27
- Transport, Outer Membrane Porin: 27, 1
- Glycolysis / Gluconeogenesis: 25, 33
- Oxidative Phosphorylation: 24, 49
- Tyrosine, Tryptophan, and Phenylalanine Metabolism: 21, 21
- Purine and Pyrimidine Biosynthesis: 20, 23
- Reactions with no subsystem: 20, 16
- Methionine Metabolism: 18, 20
- Valine, leucine, and isoleucine metabolism: 17, 17
- Pyruvate metabolism: 14, 18
- Citric Acid Cycle: 14, 22
- Threonine and Lysine Metabolism: 14, 19
- Fatty Acid Metabolism: 13, 9
- Membrane Metabolism: 12, 4
- Folate Metabolism: 12, 11
- Histidine metabolism: 10, 12
- Pentose phosphate pathway: 10, 13
- Redox Metabolism: 9, 12
- Nitrogen metabolism: 9, 10
- PHAs Metabolism: 8, 1
- Cysteine Metabolism: 8, 15
- Aromatic Compound degradation: 8, 7
- Glycine and Serine Metabolism: 8, 14
- Phosphate and sulfur: 8, 2
- Anaplerotic Reactions: 8, 8
- Carbohydrates and related molecules: 7, 3
- Vitamins and Cofactor Biosynthesis: 6, 4
- Lysine metabolism: 6, 4
- Fatty acid activation: 6, 7
- Energy Metabolism: 6, 6
- 4 hydroxyphenylacetate catabolism: 5, 5
- Lipids: 5, 3
- Alanine and Aspartate Metabolism: 5, 7
- Sulfur metabolism: 5, 4
- Valine, leucine and isoleucine degradation: 5, 4
- Glutamate metabolism: 5, 8
- Amino acids and related molecules: 5, 2
- TCA cycle: 4, 7
- Methylglyoxal Metabolism: 4, 6
- Other Amino Acid Metabolism: 4, 7
- Polyprenyl Metabolism: 4, 1
- Central Metabolism: 4, 5
- Transport, Outer Membrane: 3, 1
- Aromatic Acid Breakdown: 3, 4
- Tyrosine metabolism: 3, 2
- Fatty Acid Degradation: 3, 7
- Riboflavin metabolism: 3, 4
- Propanoate metabolism: 3, 10
- Butanoate metabolism: 3, 5
- Nucleotide Metabolism: 3, 3
- Amino Acid Metabolism: 3, 4
- Starch and sucrose metabolism: 3, 3
- Putative Transporters: 3, 1
- Membrane bioenergetics: 3, 3
- Glyoxylate and dicarboxylate metabolism: 3, 6
- Nucleotides and nucleic acids: 2, 0
- Purine synthesis: 2, 1
- Glycerolipid metabolism: 2, 5
- Glycine, serine and threonine metabolism: 2, 3
- Alternate Carbon and Nitrogen source, Amines and Polyamines Metabolism: 2, 3
- Glycerolipid Synthesis: 2, 1
- Pyrimidine metabolism: 2, 1
- Secondary transporters: 2, 0
- Wood Ljungadhl Pathway: 2, 1
- Galactose metabolism: 2, 0
- Glucan Metabolism: 2, 1
- Glyoxylate Metabolism: 2, 3
- Glutathione metabolism: 2, 1
- Glycine, serine, alanine, and threonine metabolism: 2, 1
- Fructose and mannose metabolism: 2, 2
- Sugar Metabolism: 2, 2
- Biomass and maintenance functions: 2, 3
- Gluconeogenesis: 2, 3
- Phenylalanine metabolism: 2, 1
- Respiration: 2, 2
- Cofactor Metabolism: 2, 2
- Xylan Metabolism: 2, 1
- Benzoate degradation: 1, 3
- Urea cycle and metabolism of amino groups: 1, 1
- Aminosugars metabolism: 1, 1
- Carbohydrate Metabolism: 1, 1
- Transport of unknown mechanism: 1, 0
- Thiamine metabolism: 1, 1
- IMP Biosynthesis: 1, 3
- Murein Recycling: 1, 2
- Ubiquinone Biosynthesis: 1, 1
- Cellulose Metabolism: 1, 0
- Other function: 1, 1
- Methanogenesis: 1, 3
- Folate biosynthesis: 1, 0
- UTP/CTP de novo Synthesis: 1, 1
- Aromatic Compounds Degradation, B Ketoadipate pathway: 1, 1
- Methane metabolism: 1, 1
- Respiratory chain: 1, 2
- One carbon pool by folate: 1, 1
- Laminarine Metabolism: 1, 1
- Inositol phosphate metabolism: 1, 1
- 1 2 Propanediol Catabolism: 1, 1
- Inositol Metabolism: 1, 1
- NAD Metabolism: 1, 1
- Nicotinate and nicotinamide metabolism: 1, 1
- Channel-type facilitator: 1, 1
- Purine metabolism: 1, 1
- Other: 1, 0
- Nitrite metabolism: 1, 1
- Photorespiration/Glyoxylate Degredation: 1, 1
- CoA Biosynthesis: 1, 1
- Calvin cycle/Pentose phosphate pathway: 1, 0
- Vitamin B6 metabolism: 1, 2
- Pyridoxine Metabolism: 1, 1
- Carbon fixation: 1, 2
- Nucleotides: 1, 2
- Cofactor and Prosthetic Group Metabolism: 1, 4
- Tryptophan metabolism: 1, 2
- UREA CYCLE: 1, 3
- Aromatic Compounds Degradation, Toluene Pathway: 1, 2

Biomass reaction Biomass reaction: 0.000215957 10-Formyltetrahydrofolate + 0.497466 L-Alanine + 0.000215957 S-Adenosyl-L-methionine + 0.286451 L-Arginine + 0.233442 L-Asparagine + 0.233442 L-Aspartate + 52.4155 ATP + 0.00504062 Calcium + 0.00504062 Chloride + 0.000557809 Coenzyme A + 9.68419e-05 Co2+ + 0.129292 CTP + 0.000686609 Cu2+ + 0.0886878 L-Cysteine + 0.0253397 DATP + 0.0261638 DCTP + 0.0261638 DGTP + 0.0253397 DTTP + 0.000215957 Flavin adenine dinucleotide oxidized + 0.00650293 Fe2+ + 0.00756142 Fe3+ + 0.254849 L-Glutamine + 0.254849 L-Glutamate + 0.59329 Glycine + 0.208303 GTP + 47.0666 H2O + 0.0917461 L-Histidine + 0.281354 L-Isoleucine + 0.189029 Potassium + 0.436303 L-Leucine + 0.332324 L-Lysine + 0.148832 L-Methionine + 0.00840103 Magnesium + 0.000215957 5,10-Methylenetetrahydrofolate + 0.000669178 Mn2+ + 9.68419e-05 Menaquinol 8 + 0.00177318 Nicotinamide adenine dinucleotide + 0.000432883 Nicotinamide adenine dinucleotide phosphate + 0.179414 L-Phenylalanine + 0.214074 L-Proline + 0.000215957 Pyridoxal 5'-phosphate + 0.000215957 Riboflavin + 0.208977 L-Serine + 0.004201 Sulfate + 0.000215957 5,6,7,8-Tetrahydrofolate + 0.000215957 Thiamine diphosphate + 0.245675 L-Threonine + 0.0550478 L-Tryptophan + 0.133541 L-Tyrosine + 0.0968419 Undecaprenyl-diphospho-N-acetylmuramoyl-(N-acetylglucosamine)-L-ala-D-glu-meso-2,6-diaminopimeloyl-D-ala-D-ala + 0.139553 UTP + 0.409798 L-Valine + 0.000330231 Zinc => 52.2462 ADP + 52.2462 H+ + 52.242 Phosphate + 0.749462 Diphosphate